C1QB: predicted functional interactions
Reactome functional interaction network. Organism: Homo sapiens.

- C1QB has a predicted functional interaction (classifier score) with BTK (0.90), CD14 (0.91), CD180 (0.88), CD300LF (0.91), CD84 (0.91), CD86 (0.92), CFHR1 (0.91), CORO1A (0.89), CSF1R (0.92), CYBB (0.95), FCGR2A (0.88), FCGR3A (0.90), HAVCR2 (0.88), HLA-DPB1 (0.90), HLA-DQA1 (0.93), HLA-DRA (0.92), LAIR1 (0.91), LILRB2 (0.89), LILRB4 (0.92), LY86 (0.90), MASP2 (0.91), MPEG1 (0.92), NLRC4 (0.88), RNASE6 (0.91), TLR7 (0.89), TLR8 (0.94), TNFAIP8L2 (0.93).